Organism: Spirodela polyrhiza
Source: MapMan bin assignment (MapMan store resource 545)

Genes assigned to this bin (1):
- spipo0g0158700

MapMan bin: Amino acid metabolism > amino acid degradation > proline > proline dehydrogenase
Identifier: 4.6.3.1
Parent bin: Amino acid metabolism > amino acid degradation > proline
